Glycerolipid metabolism - Tenacibaculum retecalamus
KEGG pathway trt00561
Organism: Tenacibaculum retecalamus (Prokaryotes > Bacteria > Bacteroidota > Tenacibaculum)
Derived from the reference map by orthology, which does not show that the pathway is active here.
Only part of this genome's gene assignments is listed here.
Class: Metabolism > Lipid metabolism

Reactions:
1-Acyl-sn-glycerol 3-phosphate => Phosphatidate. Phosphatidate + CoA <=> 1-Acyl-sn-glycerol 3-phosphate + Acyl-CoA (R02241, EC 2.3.1.51). Catalysed by 1-acyl-sn-glycerol-3-phosphate acyltransferase: PG912_12995, PG912_13040.
Glycerol => sn-Glycerol 3-phosphate. ATP + Glycerol <=> ADP + sn-Glycerol 3-phosphate (R00847, EC 2.7.1.30). Catalysed by glycerol kinase: glpK (PG912_00240).
1,2-Diacyl-sn-glycerol => Phosphatidate. ATP + 1,2-Diacyl-sn-glycerol <=> ADP + Phosphatidate (R02240, EC 2.7.1.107). Catalysed by diacylglycerol kinase (ATP): PG912_09230.
D-Glyceraldehyde <=> D-Glycerate. D-Glyceraldehyde + NAD+ + H2O <=> D-Glycerate + NADH + H+ (R01752, EC 1.2.1.3). Catalysed by aldehyde dehydrogenase (NAD+): PG912_11585.
